A KEGG organism pathway
Organism: Cronobacter turicensis (Prokaryotes > Bacteria > Enterobacteria > Cronobacter)
Derived from the reference map by orthology, which does not show that the pathway is active here.

## Genes
* ygfA (CTU_34610): Uncharacterized protein ygfA [K01934; EC 6.3.3.2]
* folA (CTU_06800): Dihydrofolate reductase [K00287; EC 1.5.1.3]
* glyA (CTU_31400): Serine hydroxymethyltransferase [K00600; EC 2.1.2.1]
* thyA (CTU_33760): Thymidylate synthase [K00560; EC 2.1.1.45]
* mmuM (CTU_09370): Homocysteine S-methyltransferase [K00547; EC 2.1.1.10]
* metH (CTU_38000): Methionine synthase [K00548; EC 2.1.1.13]

The pathway described above: Folate transport and metabolism - Cronobacter turicensis
KEGG pathway ctu04981
Class: Organismal Systems > Digestive system
